Histidine metabolism in Commensalibacter intestini A911
Subsystem of EMBL GEMs Commensalibacter intestini A911, a genome-scale metabolic model of Commensalibacter intestini A911. It holds 11 reactions and 12 genes.
The model file names no subsystems; reactions are grouped by the subsystem or pathway that their identifiers have in BiGG, VMH, KEGG or MetaCyc, so a group may be only a fragment of its pathway.

1. N-Formyl-L-glutamate amidohydrolase (NFORGLUAH), EC 3.5.1.68
   H2O + N-Formyl-L-glutamate → Formate + L-Glutamate + 2 H+  (cytosol)
   Genes: WP_008853688.1 or WP_008853849.1

2. Histidinol-phosphate transaminase (HSTPT), EC 2.6.1.9
   L-Glutamate + 3-(Imidazol-4-yl)-2-oxopropyl phosphate → 2-Oxoglutarate + L-Histidinol phosphate  (cytosol)
   Genes: WP_008854471.1

3. Histidinol-phosphatase (HISTP), EC 3.1.3.15
   H2O + L-Histidinol phosphate → L-Histidinol + Phosphate  (cytosol)
   Genes: WP_008854813.1

4. Histidinol dehydrogenase (HISTD), EC 1.1.1.23
   H2O + L-Histidinol + 2 NAD+ → 3 H+ + L-Histidine + 2 NADH  (cytosol)
   Genes: WP_008854877.1

5. Phosphoribosylpyrophosphate synthetase (PRPPS), EC 2.7.6.1
   ATP + Alpha-D-Ribose 5-phosphate ⇌ AMP + H+ + 5-Phospho-alpha-D-ribose 1-diphosphate  (cytosol)
   Genes: WP_008854985.1

6. ATP phosphoribosyltransferase (ATPPRT), EC 2.4.2.17
   ATP + 5-Phospho-alpha-D-ribose 1-diphosphate → Diphosphate + 1-(5-Phosphoribosyl)-ATP  (cytosol)
   Genes: WP_040364349.1

7. Phosphoribosyl-ATP pyrophosphatase (PRATPP), EC 3.6.1.31
   H2O + 1-(5-Phosphoribosyl)-ATP → H+ + Diphosphate + 1-(5-Phosphoribosyl)-AMP  (cytosol)
   Genes: WP_008853342.1

8. Phosphoribosyl-AMP cyclohydrolase (PRAMPC), EC 3.5.4.19
   H2O + 1-(5-Phosphoribosyl)-AMP → 1-(5-Phosphoribosyl)-5-[(5-phosphoribosylamino)methylideneamino]imidazole-4-carboxamide  (cytosol)
   Genes: WP_040363729.1

9. 1-(5-phosphoribosyl)-5-[(5-phosphoribosylamino)methylideneamino)imidazole-4-carboxamide isomerase (PRMICI), EC 5.3.1.16
   1-(5-Phosphoribosyl)-5-[(5-phosphoribosylamino)methylideneamino]imidazole-4-carboxamide ⇌ 5-[(5-phospho-1-deoxyribulos-1-ylamino)methylideneamino]-1-(5-phosphoribosyl)imidazole-4-carboxamide  (cytosol)

10. Imidazole-glycerol-3-phosphate synthase (IG3PS), EC 4.1.3.-
   L-Glutamine + 5-[(5-phospho-1-deoxyribulos-1-ylamino)methylideneamino]-1-(5-phosphoribosyl)imidazole-4-carboxamide → 5-Amino-1-(5-Phospho-D-ribosyl)imidazole-4-carboxamide + D-erythro-1-(Imidazol-4-yl)glycerol 3-phosphate + L-Glutamate + H+  (cytosol)
   Genes: WP_008853343.1 or (WP_008853343.1 and WP_008853346.1)

11. Imidazoleglycerol-phosphate dehydratase (IGPDH), EC 4.2.1.19
   D-erythro-1-(Imidazol-4-yl)glycerol 3-phosphate → H2O + 3-(Imidazol-4-yl)-2-oxopropyl phosphate  (cytosol)
   Genes: WP_040363846.1